Shigellosis - Cercocebus atys (sooty mangabey)
KEGG pathway caty05131
Organism: Cercocebus atys (sooty mangabey) (Eukaryotes > Animals > Mammals > Primates)
The steps and any description are KEGG's general ones. This genome's genes are matched to them by orthology.
Class: Human Diseases > Infectious disease: bacterial

Interactions and regulation (reference wiring, genes placed by orthology)
  Key: -> activation, -| inhibition, => induced expression, =| repressed expression, --- binding, -+- dissociation, ..> indirect effect, -/- lost interaction, ... state change.
  the complex of VCL + TLN1/TLN2 -> ACTG1 group (ACTG1, ACTB, 105574978 [ACTB_G1], 105577106 [ACTB_G1])
  the complex of ITGA5 + ITGB1 -> SRC; PTK2
  the complex of ITGA5 + ITGB1 --- ACTN1/ACTN4; ILK; TLN1/TLN2
  TLN1/TLN2 --- VCL
  ILK -> ACTG1 group
  ACTN1/ACTN4 -> ACTG1 group
  PTK2 --- TLN1/TLN2
  PTK2 -> CTTN/HCLS1; the complex of BCAR1 + CRK/CRKL; PXN (phosphorylation)
  PTK2 -> RHOA (indirect effect)
  RHOA -> DIAPH1; ROCK1/ROCK2
  DIAPH1 -> ACTG1 group (indirect effect)
  ROCK1/ROCK2 -> MYL2 group (MYL2, MYL5, MYL7, MYL9, MYL10, MYL11, 105583964 [MYL12], 105583966 [MYL12]) (phosphorylation)
  MYL2 group -> ACTG1 group (indirect effect)
  PXN -> the complex of BCAR1 + CRK/CRKL
  PXN -> CDC42/105571986 [CDC42] (indirect effect)
  the complex of BCAR1 + CRK/CRKL -> ELMO1/ELMO2
  CTTN/HCLS1 -> CRK/CRKL; ACTR2 group (ACTR2, ACTR3B, ACTR3, ARPC5L, ARPC5, ARPC3, ARPC1B, ARPC1A, ARPC2)
  ACTR2 group -> ACTG1 group
  SRC --- TLN1/TLN2
  SRC -> CTTN/HCLS1; the complex of BCAR1 + CRK/CRKL; PXN (phosphorylation)
  SRC -> RHOA (indirect effect)
  the complex of DOCK1 + ELMO1/ELMO2 -> RAC1
  RAC1 -> WASF1/WASF2
  WASF1/WASF2 -> ACTR2 group
  CDC42/105571986 [CDC42] --- WASL
  WASL -> ACTR2 group
  WASL --- VCL
  VCL --- PFN4 group (PFN4, PFN3, PFN1, PFN2)
  1-Phosphatidyl-1D-myo-inositol 5-phosphate -> EGFR
  EGFR -> PIK3CD group (PIK3CD, PIK3CB, PIK3CA, PIK3R2, PIK3R3, PIK3R1)
  PIK3CD group -> Phosphatidylinositol-3,4,5-trisphosphate
  Phosphatidylinositol-3,4,5-trisphosphate -> CYTH4 group (CYTH4, CYTH1, CYTH3, CYTH2); AKT3/AKT1/AKT2
  CYTH4 group -> ARF6
  ARF6 -> ARF1
  ARF1 -> WASF1/WASF2
  AKT3/AKT1/AKT2 -> MDM2 (phosphorylation)
  AKT3/AKT1/AKT2 -> RPS6KB2/RPS6KB1 (phosphorylation, indirect effect)
  AKT3/AKT1/AKT2 -| FOXO1 group (FOXO1, FOXO3, FOXO4, FOXO6); GSK3A/GSK3B (phosphorylation)
  MDM2 -| TP53
  TP53 => BCL2L1; BCL2
  ATM -> TP53
  PLCB2 group (PLCB2, PLCB3, PLCB4, PLCB1, PLCD1, PLCD3, PLCD4, PLCE1, PLCG1, PLCG2, PLCZ1) -> D-myo-Inositol 1,4,5-trisphosphate
  D-myo-Inositol 1,4,5-trisphosphate -> ITPR1/ITPR2/ITPR3
  ITPR1/ITPR2/ITPR3 -> Calcium cation
  Calcium cation -> CAST
  CAST -| the complex of CAPNS1 + CAPN1/CAPN2
  CAPN1/CAPN2 -| TP53 (phosphorylation)
  BNIP3 -> PPID
  the complex of HK3 group (HK3, HK2, HKDC1, HK1) + VDAC1 -| BAX (indirect effect)
  BAX -> 105571593 [CYC] group (105571593 [CYC], 105588083 [CYC], 105589984 [CYC], 105590205 [CYC], 105595720 [CYC], 105597193 [CYC]) (indirect effect)
  IL1B -> IL1R1
  IL1R1 -> TRAF6 (indirect effect)
  TRAF6 -> the complex of TAB1/TAB2/TAB3 + MAP3K7
  the complex of TAB1/TAB2/TAB3 + MAP3K7 -> CHUK/IKBKB (phosphorylation)
  Lipopolysaccharide -> CD14
  CD14 -> TLR4
  TLR4 -> TRAF6 (indirect effect)
  CASP4 -> IL1B; IL18 (indirect effect)
  TNF -> TNFRSF1A
  TNFRSF1A -> the complex of TRAF2/TRAF5 + RIPK1 + TRADD
  the complex of TRAF2/TRAF5 + RIPK1 + TRADD -> the complex of TAB1/TAB2/TAB3 + MAP3K7
  TLR5 -> TRAF6 (indirect effect)
  the complex of UBE2N group (UBE2N, 105581097 [UBE2N], 105583935 [UBE2N], 105587656 [UBE2N], 105595577 [UBE2N], 105597804 [UBE2N], 105598099 [UBE2N]) + UBE2V1 group (UBE2V1, UBE2V2, 105581053 [UBE2V], 105598590 [UBE2V]) -> TRAF2/TRAF5 (ubiquitination)
  TNIP1 -| IKBKG
  the complex of CHUK/IKBKB + IKBKG phosphorylates NFKBIA/NFKBIB
  NFKBIA/NFKBIB -+- the complex of NFKB1 + RELA
  the complex of NFKB1 + RELA => TNF; CXCL8; TIFA
  the complex of RBX1/CUL1/SKP1 + FBXW11/BTRC + UBE2D3 group (UBE2D3, UBE2D1, UBE2D4, UBE2D2) -> NFKBIA/NFKBIB (ubiquitination)
  U2AF1L4/105575494 [U2AF1] => CXCL8; CCL5; CSF2; IL1B
  Diacylglycerol -> PRKCD/PRKCE/PRKCQ
  PRKCD/PRKCE/PRKCQ -> TRAF2 (indirect effect)
  TRAF2 -> RIPK1
  RIPK1 -> the complex of TAB1/TAB2/TAB3 + MAP3K7
  the complex of RBCK1 + RNF31 + SHARPIN -> RIPK1 (ubiquitination)
  Diacylglycerol -> the complex of BCL10 + MALT1 (indirect effect)
  the complex of BCL10 + MALT1 -> TRAF6
  D-glycero-beta-D-manno-Heptose 1,7-bisphosphate -> TIFA (indirect effect)
  TIFA -> TRAF6
  the complex of UBE2V1 group + UBE2N group -> TRAF6
  the complex of NOD1 + ARHGEF2 -> RIPK2
  RIPK2 -> CHUK/IKBKB (phosphorylation)
  RIPK2 -> MAPK10/MAPK9/MAPK8 (indirect effect)
  RIPK2 => BCL2 (indirect effect)
  BCL2 -| PPID
  MAPK10/MAPK9/MAPK8 -> JUN (phosphorylation)
  CGAS -> STING1 via Cyclic GMP-AMP
  ARF1 -> STING1
  STING1 -> TBK1
  TBK1 -> IRF3
  IRF3 => IFNB1
  MAPK1/MAPK3 -> RPS6KA5 (phosphorylation)
  RPS6KA5 -> H3F3A group (H3F3A, H3F3B, 105572650 [H3], 105586015 [H3], 105598267 [H3]); CBX3 (phosphorylation)
  H3F3A group => CXCL8
  CBX3 => CXCL8
  the complex of ATG16L1 + ATG5 + ATG12 -> MAP1LC3C/MAP1LC3A/MAP1LC3B
  MYD88 -> TBK1 (indirect effect)
  RRAGA group (RRAGA, RRAGC, 105571601 [RRAGA_B], 105588981 [RRAGC_D]) -> MTOR/RPTOR/AKT1S1
  1-Phosphatidyl-1D-myo-inositol 3-phosphate --- WIPI1/WIPI2/105596945 [WIPI1_2]
  WIPI1/WIPI2/105596945 [WIPI1_2] --- TECPR1
  TECPR1 --- ATG5
  MAP1LC3C/MAP1LC3A/MAP1LC3B --- SQSTM1; CALCOCO2
  CALCOCO2 --- UBA52 group (UBA52, RPS27A, UBB, 105575340 [RP-L40e], 105578351 [RP-L40e], 105595668 [RP-L40e]); SEPTIN2 group (SEPTIN2, SEPTIN12, SEPTIN9, SEPTIN11, SEPTIN6, SEPTIN8, SEPTIN7, 105572241 [SEPT3_9_12])
  SQSTM1 --- UBA52 group; SEPTIN2 group
  C3 is linked to ATG16L1 (relation type not given)
  ATG16L1 is linked to MAP1LC3C/MAP1LC3A/MAP1LC3B (relation type not given)
  FNBP1/FNBP1L -| SQSTM1; CALCOCO2 (indirect effect)
  NAIP -> NLRC4
  NLRC4 -> the complex of PYCARD + 105588753 [CASP1]/105588757 [CASP1]
  GLMN -| NLRP3; NLRC4
  NLRP3 -> the complex of PYCARD + 105588753 [CASP1]/105588757 [CASP1]
  105588753 [CASP1]/105588757 [CASP1] -> IL1B; IL18

Genes
  HK3 (105581709): hexokinase-3 isoform X1 [K00844; EC 2.7.1.1]
  HK2 (105596876): hexokinase-2 [K00844; EC 2.7.1.1]
  HKDC1 (105597256): putative hexokinase HKDC1 isoform X1 [K00844; EC 2.7.1.1]
  HK1 (105597257): hexokinase-1 isoform X1 [K00844; EC 2.7.1.1]
  PIK3C3 (105592559): phosphatidylinositol 3-kinase catalytic subunit type 3 isoform X1 [K00914; EC 2.7.1.137]
  PIK3CD (105580892): phosphatidylinositol 4,5-bisphosphate 3-kinase catalytic subunit delta isoform isoform X1 [K00922; EC 2.7.1.153]
  PIK3CB (105586383): phosphatidylinositol 4,5-bisphosphate 3-kinase catalytic subunit beta isoform isoform X1 [K00922; EC 2.7.1.153]
  PIK3CA (105597716): LOW QUALITY PROTEIN: phosphatidylinositol 4,5-bisphosphate 3-kinase catalytic subunit alpha isoform [K00922; EC 2.7.1.153]
  PLCG1 (105588401): 1-phosphatidylinositol 4,5-bisphosphate phosphodiesterase gamma-1 isoform X1 [K01116; EC 3.1.4.11]
  CAPN1 (105577619): LOW QUALITY PROTEIN: calpain-1 catalytic subunit [K01367; EC 3.4.22.52]
  105588753: caspase-1-like [K01370; EC 3.4.22.36]
  105588757: caspase-1-like isoform X1 [K01370; EC 3.4.22.36]
  BAX (105595265): apoptosis regulator BAX isoform X1 [K02159]
  BCL2 (105590006): apoptosis regulator Bcl-2 isoform X1 [K02161]
  NFKB1 (105571369): nuclear factor NF-kappa-B p105 subunit isoform X1 [K02580]
  NFKBIB (105594400): NF-kappa-B inhibitor beta isoform X1 [K02581]
  PIK3R2 (105571321): phosphatidylinositol 3-kinase regulatory subunit beta [K02649]
  PIK3R3 (105594576): phosphatidylinositol 3-kinase regulatory subunit gamma isoform X1 [K02649]
  PIK3R1 (105599262): phosphatidylinositol 3-kinase regulatory subunit alpha isoform X1 [K02649]
  RIPK1 (105596428): receptor-interacting serine/threonine-protein kinase 1 isoform X1 [K02861; EC 2.7.11.1]
  105575340: ubiquitin-like [K02927]
  105578351: ubiquitin-like [K02927]
  105595668: ubiquitin-like [K02927]
  UBA52 (105601708): ubiquitin-60S ribosomal protein L40 isoform X1 [K02927]
  RPS27A (105576398): ubiquitin-40S ribosomal protein S27a [K02977]
  GSK3B (105589738): glycogen synthase kinase-3 beta isoform X1 [K03083; EC 2.7.11.26]
  SKP1 (105599767): S-phase kinase-associated protein 1 [K03094]
  TNF (105573465): tumor necrosis factor [K03156]
  TNFRSF1A (105583011): tumor necrosis factor receptor superfamily member 1A [K03158]
  TRADD (105587262): tumor necrosis factor receptor type 1-associated DEATH domain protein isoform X1 [K03171]
  TRAF2 (105580591): TNF receptor-associated factor 2 isoform X1 [K03173; EC 2.3.2.27]
  TRAF6 (105586809): TNF receptor-associated factor 6 [K03175; EC 2.3.2.27]
  CUL1 (105584691): cullin-1 isoform X1 [K03347]
  FBXW11 (105581652): F-box/WD repeat-containing protein 11 isoform X1 [K03362]
  BTRC (105581859): F-box/WD repeat-containing protein 1A isoform X1 [K03362]
  CAPN2 (105576962): calpain-2 catalytic subunit [K03853; EC 3.4.22.53]
  RBX1 (105572541): E3 ubiquitin-protein ligase RBX1 isoform X1 [K03868; EC 2.3.2.32]
  C3 (105591872): complement C3 [K03990]
  CAST (105599041): calpastatin isoform X1 [K04281]
  EGFR (105588269): epidermal growth factor receptor isoform X1 [K04361; EC 2.7.10.1]
  MAPK1 (105598233): mitogen-activated protein kinase 1 [K04371; EC 2.7.11.24]
  MAPK3 (105598850): mitogen-activated protein kinase 3 [K04371; EC 2.7.11.24]
  IL1R1 (105583647): interleukin-1 receptor type 1 [K04386]
  CD14 (105599891): monocyte differentiation antigen CD14 [K04391]
  RAC1 (105584356): ras-related C3 botulinum toxin substrate 1 isoform X1 [K04392]
  105571986: cell division control protein 42 [K04393]
  CDC42 (105595026): cell division control protein 42 homolog isoform X1 [K04393]
  CASP4 (105588758): caspase-4 isoform X1 [K04394; EC 3.4.22.57, 3.4.22.64]
  TAB1 (105572923): TGF-beta-activated kinase 1 and MAP3K7-binding protein 1 isoform X1 [K04403]
  TAB2 (105588814): TGF-beta-activated kinase 1 and MAP3K7-binding protein 2 isoform X1 [K04404]
  MAP3K7 (105589048): mitogen-activated protein kinase kinase kinase 7 [K04427; EC 2.7.11.25]
  CRK (105584307): adapter molecule crk isoform X1 [K04438]
  CRKL (105598246): crk-like protein [K04438]
  MAPK10 (105576775): mitogen-activated protein kinase 10 isoform X1 [K04440; EC 2.7.11.24]
  MAPK9 (105590417): mitogen-activated protein kinase 9 isoform X1 [K04440; EC 2.7.11.24]
  MAPK8 (105591436): mitogen-activated protein kinase 8 isoform X1 [K04440; EC 2.7.11.24]
  MAPK11 (105586882): mitogen-activated protein kinase 11 [K04441; EC 2.7.11.24]
  MAPK12 (105586884): mitogen-activated protein kinase 12 isoform X1 [K04441; EC 2.7.11.24]
  MAPK13 (105592690): mitogen-activated protein kinase 13 isoform X1 [K04441; EC 2.7.11.24]
  MAPK14 (105592727): mitogen-activated protein kinase 14 isoform X1 [K04441; EC 2.7.11.24]
  RPS6KA5 (105596570): ribosomal protein S6 kinase alpha-5 isoform X1 [K04445; EC 2.7.11.1]
  JUN (105595973): transcription factor AP-1 [K04448]
  TP53 (105582225): cellular tumor antigen p53 isoform X1 [K04451]
  AKT3 (105574942): RAC-gamma serine/threonine-protein kinase isoform X1 [K04456; EC 2.7.11.1]
  AKT1 (105596769): RAC-alpha serine/threonine-protein kinase isoform X1 [K04456; EC 2.7.11.1]
  AKT2 (105597977): RAC-beta serine/threonine-protein kinase isoform X1 [K04456; EC 2.7.11.1]
  CHUK (105581830): inhibitor of nuclear factor kappa-B kinase subunit alpha isoform X1 [K04467; EC 2.7.11.10]
  RHOA (105573691): transforming protein RhoA [K04513]
  ROCK1 (105583987): rho-associated protein kinase 1 [K04514; EC 2.7.11.39]
  IL1B (105591123): interleukin-1 beta [K04519]
  BCL2L1 (105582236): bcl-2-like protein 1 isoform X1 [K04570]
  RPS6KB2 (105577354): ribosomal protein S6 kinase beta-2 isoform X1 [K04688; EC 2.7.11.1]
  RPS6KB1 (105583339): ribosomal protein S6 kinase beta-1 isoform X1 [K04688; EC 2.7.11.1]
  ATM (105588729): serine-protein kinase ATM isoform X1 [K04728; EC 2.7.11.1]
  MYD88 (105573904): myeloid differentiation primary response protein MyD88 isoform X1 [K04729]
  NFKBIA (105589068): NF-kappa-B inhibitor alpha [K04734]
  RELA (105577432): transcription factor p65 isoform X1 [K04735]
  ITPR1 (105585726): LOW QUALITY PROTEIN: inositol 1,4,5-trisphosphate receptor type 1 [K04958]
  ITPR2 (105601409): inositol 1,4,5-trisphosphate receptor type 2 isoform X1 [K04959]
  ITPR3 (105593244): LOW QUALITY PROTEIN: inositol 1,4,5-trisphosphate receptor type 3 [K04960]
  TBK1 (105600541): serine/threonine-protein kinase TBK1 isoform X1 [K05410; EC 2.7.11.10]
  IRF3 (105595300): interferon regulatory factor 3 isoform X1 [K05411]
  IFNB1 (105584002): interferon beta [K05415]
  CSF2 (105599730): granulocyte-macrophage colony-stimulating factor [K05427]
  IL18 (105588688): interleukin-18 isoform X1 [K05482]
  105574978: LOW QUALITY PROTEIN: actin-like [K05692]
  105577106: LOW QUALITY PROTEIN: actin, alpha skeletal muscle-like [K05692]
  ACTG1 (105588610): actin, cytoplasmic 2 [K05692]
  ACTB (105598339): actin, cytoplasmic 1 [K05692]
  ACTN1 (105582877): alpha-actinin-1 isoform X1 [K05699]
  ACTN4 (105594457): alpha-actinin-4 isoform X1 [K05699]
  VCL (105597348): vinculin isoform X1 [K05700]
  SRC (105582359): proto-oncogene tyrosine-protein kinase Src isoform X1 [K05704; EC 2.7.10.2]
  ITGB1 (105597013): integrin beta-1 isoform X1 [K05719]
  PTK2 (105581292): focal adhesion kinase 1 [K05725; EC 2.7.10.2]
  BCAR1 (105572979): breast cancer anti-estrogen resistance protein 1 isoform X1 [K05726]
  DIAPH1 (105599931): protein diaphanous homolog 1 isoform X1 [K05740]
  WASF2 (105594901): wiskott-Aldrich syndrome protein family member 2 [K05748]
  WASF1 (105581361): wiskott-Aldrich syndrome protein family member 1 [K05753]
  ARPC5L (105576287): actin-related protein 2/3 complex subunit 5-like protein [K05754]
  ARPC5 (105580226): actin-related protein 2/3 complex subunit 5 [K05754]
  ARPC3 (105573201): actin-related protein 2/3 complex subunit 3 [K05756]
  ARPC1B (105584379): actin-related protein 2/3 complex subunit 1B [K05757]
  ARPC1A (105584380): actin-related protein 2/3 complex subunit 1A [K05757]
  ARPC2 (105587073): actin-related protein 2/3 complex subunit 2 [K05758]
  PFN4 (105578536): profilin-4 [K05759]
  PFN3 (105581725): profilin-3 [K05759]
  PFN1 (105583310): profilin-1 [K05759]
  PFN2 (105597363): profilin-2 isoform X1 [K05759]
  PXN (105590933): paxillin isoform X1 [K05760]
  PLCD1 (105573908): 1-phosphatidylinositol 4,5-bisphosphate phosphodiesterase delta-1 isoform X1 [K05857; EC 3.1.4.11]
  PLCD3 (105585553): 1-phosphatidylinositol 4,5-bisphosphate phosphodiesterase delta-3 isoform X1 [K05857; EC 3.1.4.11]
  PLCD4 (105587059): 1-phosphatidylinositol 4,5-bisphosphate phosphodiesterase delta-4 [K05857; EC 3.1.4.11]
  PLCB2 (105574260): 1-phosphatidylinositol 4,5-bisphosphate phosphodiesterase beta-2 [K05858; EC 3.1.4.11]
  PLCB3 (105577494): 1-phosphatidylinositol 4,5-bisphosphate phosphodiesterase beta-3 isoform X1 [K05858; EC 3.1.4.11]
  PLCB4 (105582089): 1-phosphatidylinositol 4,5-bisphosphate phosphodiesterase beta-4 isoform X1 [K05858; EC 3.1.4.11]
  PLCB1 (105582092): 1-phosphatidylinositol 4,5-bisphosphate phosphodiesterase beta-1 [K05858; EC 3.1.4.11]
  PLCG2 (105589398): LOW QUALITY PROTEIN: 1-phosphatidylinositol 4,5-bisphosphate phosphodiesterase gamma-2 [K05859; EC 3.1.4.11]
  PLCE1 (105587002): 1-phosphatidylinositol 4,5-bisphosphate phosphodiesterase epsilon-1 isoform X1 [K05860; EC 3.1.4.11]
  PLCZ1 (105585090): 1-phosphatidylinositol 4,5-bisphosphate phosphodiesterase zeta-1 isoform X1 [K05861; EC 3.1.4.11]
  VDAC1 (105599763): LOW QUALITY PROTEIN: voltage-dependent anion-selective channel protein 1 [K05862]
  PPID (105597876): peptidyl-prolyl cis-trans isomerase D [K05864; EC 5.2.1.8]
  PRKCD (105585581): protein kinase C delta type isoform X1 [K06068; EC 2.7.11.13]
  CTTN (105577299): src substrate cortactin isoform X1 [K06106]
  HCLS1 (105589760): hematopoietic lineage cell-specific protein isoform X1 [K06106]
  CD44 (105586800): CD44 antigen isoform X1 [K06256]
  TLN1 (105598149): talin-1 [K06271]
  TLN2 (105601056): talin-2 isoform X1 [K06271]
  ILK (105575040): integrin-linked protein kinase isoform X1 [K06272; EC 2.7.11.1]
  ITGA5 (105580236): integrin alpha-5 [K06484]
  MDM2 (105600499): E3 ubiquitin-protein ligase Mdm2 isoform X1 [K06643; EC 2.3.2.27]
  UBE2D3 (105571375): ubiquitin-conjugating enzyme E2 D3 isoform X1 [K06689; EC 2.3.2.23]
  UBE2D1 (105581530): ubiquitin-conjugating enzyme E2 D1 isoform X1 [K06689; EC 2.3.2.23]
  UBE2D4 (105596920): ubiquitin-conjugating enzyme E2 D4 isoform X1 [K06689; EC 2.3.2.23]
  UBE2D2 (105599865): ubiquitin-conjugating enzyme E2 D2 isoform X1 [K06689; EC 2.3.2.23]
  FOXO1 (105587834): forkhead box protein O1 [K07201]
  MTOR (105580870): serine/threonine-protein kinase mTOR isoform X1 [K07203; EC 2.7.11.1]
  RPTOR (105588623): regulatory-associated protein of mTOR isoform X1 [K07204]
  IKBKB (105595759): inhibitor of nuclear factor kappa-B kinase subunit beta isoform X1 [K07209; EC 2.7.11.10]
  IKBKG (105573773): NF-kappa-B essential modulator isoform X1 [K07210]
  BCL10 (105593581): B-cell lymphoma/leukemia 10 [K07368]
  MALT1 (105589974): mucosa-associated lymphoid tissue lymphoma translocation protein 1 isoform X1 [K07369; EC 3.4.22.-]
  ARF1 (105597683): ADP-ribosylation factor 1 [K07937]
  ARF6 (105586590): ADP-ribosylation factor 6 [K07941]
  PIK3R4 (105578339): phosphoinositide 3-kinase regulatory subunit 4 isoform X1 [K08333; EC 2.7.11.1]
  BECN2 (105574934): beclin-2 [K08334]
  BECN1 (105579690): beclin-1 isoform X1 [K08334]
  ATG12 (105590662): ubiquitin-like protein ATG12 isoform X1 [K08336]
  ATG5 (105588916): autophagy protein 5 [K08339]
  CAPNS1 (105578216): calpain small subunit 1 [K08583]
  NOD1 (105596128): nucleotide-binding oligomerization domain-containing protein 1 isoform X1 [K08727]
  105571593: cytochrome c [K08738]
  105588083: cytochrome c [K08738]
  105589984: cytochrome c [K08738]
  105590205: cytochrome c [K08738]
  105595720: cytochrome c [K08738]
  105597193: cytochrome c [K08738]
  UBB (105571934): polyubiquitin-B [K08770]
  GSK3A (105598053): glycogen synthase kinase-3 alpha [K08822; EC 2.7.11.26]
  RIPK2 (105572870): receptor-interacting serine/threonine-protein kinase 2 isoform X1 [K08846; EC 2.7.11.1]
  FOXO3 (105581343): forkhead box protein O3 isoform X1 [K09408]
  TRAF5 (105577052): TNF receptor-associated factor 5 isoform X1 [K09849]
  CXCL8 (105596231): interleukin-8 [K10030]
  TLR4 (105600415): toll-like receptor 4 isoform X1 [K10160]
  TLR5 (105576968): toll-like receptor 5 [K10168]
  MYL2 (105573192): myosin regulatory light chain 2, ventricular/cardiac muscle isoform [K10351]
  MAP1LC3C (105574935): microtubule-associated proteins 1A/1B light chain 3C [K10435]
  MAP1LC3A (105582298): microtubule-associated proteins 1A/1B light chain 3A isoform X1 [K10435]
  MAP1LC3B (105592330): microtubule-associated proteins 1A/1B light chain 3B [K10435]
  UBE2N (105573388): ubiquitin-conjugating enzyme E2 N [K10580; EC 2.3.2.23]
  105581097: ubiquitin-conjugating enzyme E2 N [K10580; EC 2.3.2.23]
  105583935: ubiquitin-conjugating enzyme E2 N-like [K10580; EC 2.3.2.23]
  105587656: ubiquitin-conjugating enzyme E2 N-like [K10580; EC 2.3.2.23]
  105595577: ubiquitin-conjugating enzyme E2 N-like [K10580; EC 2.3.2.23]
  105597804: ubiquitin-conjugating enzyme E2 N-like [K10580; EC 2.3.2.23]
  105598099: ubiquitin-conjugating enzyme E2 N-like [K10580; EC 2.3.2.23]
  RBCK1 (105582208): ranBP-type and C3HC4-type zinc finger-containing protein 1 isoform X1 [K10630; EC 2.3.2.31]
  105581053: ubiquitin-conjugating enzyme E2 variant [K10704]
  UBE2V1 (105585398): ubiquitin-conjugating enzyme E2 variant [K10704]
  UBE2V2 (105592463): ubiquitin-conjugating enzyme E2 variant [K10704]
  105598590: ubiquitin-conjugating enzyme E2 variant [K10704]
  105572650: histone H3.1 [K11253]
  H3F3A (105576930): histone H3.3 [K11253]
  H3F3B (105577718): histone H3.3 [K11253]
  105586015: histone H3.3 type 2-like [K11253]
  105598267: histone H3.3-like [K11253]
  CBX3 (105595696): chromobox protein 3 [K11586]
  RNF31 (105600245): E3 ubiquitin-protein ligase RNF31 isoform X1 [K11974; EC 2.3.2.31]
  FOXO4 (105586123): forkhead box protein O4 [K12358]
  ELMO1 (105596759): engulfment and cell motility protein 1 isoform X1 [K12366]
  CCL5 (105589331): C-C motif chemokine 5 [K12499]
  STING1 (105599864): stimulator of interferon genes protein isoform X1 [K12654]
  MYL5 (105585509): myosin light chain 5 isoform X1 [K12753]
  MYL7 (105596911): myosin regulatory light chain 2, atrial isoform [K12754]
  MYL9 (105582343): myosin regulatory light polypeptide 9 [K12755]
  MYL10 (105593398): myosin regulatory light chain 10 isoform X1 [K12756]
  105583964: myosin regulatory light chain 12B [K12757]
  105583966: myosin regulatory light chain 12A isoform X1 [K12757]
  MYL11 (105599117): myosin regulatory light chain 2, skeletal muscle isoform [K12758]
  ARHGEF2 (105594498): rho guanine nucleotide exchange factor 2 isoform X1 [K12791]
  TAB3 (105574577): TGF-beta-activated kinase 1 and MAP3K7-binding protein 3 isoform X1 [K12793]
  PYCARD (105599574): apoptosis-associated speck-like protein containing a CARD [K12799]
  NLRP3 (105599484): NACHT, LRR and PYD domains-containing protein 3 isoform X1 [K12800]
  NLRC4 (105578400): NLR family CARD domain-containing protein 4 isoform X1 [K12805]
  NAIP (105599242): baculoviral IAP repeat-containing protein 1 isoform X1 [K12807]
  105575494: splicing factor U2AF 35 kDa subunit [K12836]
  U2AF1L4 (105578187): splicing factor U2AF 35 kDa subunit [K12836]
  DOCK1 (105578039): dedicator of cytokinesis protein 1 isoform X1 [K13708]
  SQSTM1 (105590410): sequestosome-1 isoform X1 [K14381]
  BNIP3 (105599013): BCL2/adenovirus E1B 19 kDa protein-interacting protein 3 [K15464]
  AKT1S1 (105595312): proline-rich AKT1 substrate 1 [K16184]
  105571601: Ras-related GTP-binding protein A/B [K16185]
  RRAGA (105584024): Ras-related GTP-binding protein A/B [K16185]
  105588981: Ras-related GTP-binding protein C/D [K16186]
  RRAGC (105594725): Ras-related GTP-binding protein C/D [K16186]
  SEPTIN12 (105572127): septin-12 isoform X1 [K16938]
  105572241: uncharacterized protein LOC105572241 isoform X1 [K16938]
  SEPTIN9 (105577666): septin-9 isoform X1 [K16938]
  SEPTIN11 (105576845): septin-11 isoform X1 [K16939]
  SEPTIN6 (105598382): septin-6 isoform X1 [K16939]
  SEPTIN8 (105599749): septin-8 isoform X1 [K16939]
  SEPTIN2 (105577323): septin-2 [K16942]
  SEPTIN7 (105596686): septin-7 isoform X1 [K16944]
  ACTR2 (105576480): actin-related protein 2 isoform X1 [K17260]
  ROCK2 (105578625): rho-associated protein kinase 2 isoform X1 [K17388; EC 2.7.11.39]
  CGAS (105589206): cyclic GMP-AMP synthase [K17834; EC 2.7.7.86]
  FOXO6 (105595081): forkhead box protein O6 [K17847]
  ATG14 (105586652): beclin 1-associated autophagy-related key regulator [K17889]
  ATG16L1 (105591639): autophagy-related protein 16-1 [K17890]
  WIPI1 (105577812): WD repeat domain phosphoinositide-interacting protein 1 [K17908]
  105596945: WD repeat domain phosphoinositide-interacting protein 2-like [K17908]
  WIPI2 (105598330): WD repeat domain phosphoinositide-interacting protein 2 isoform X1 [K17908]
  TECPR1 (105584370): tectonin beta-propeller repeat-containing protein 1 [K17988]
  PRKCE (105590592): protein kinase C epsilon type [K18050; EC 2.7.11.13]
  PRKCQ (105597419): protein kinase C theta type isoform X1 [K18052; EC 2.7.11.13]
  CYTH4 (105575822): cytohesin-4 isoform X1 [K18441]
  CYTH1 (105577643): cytohesin-1 isoform X1 [K18441]
  CYTH3 (105584352): cytohesin-3 isoform X1 [K18441]
  CYTH2 (105595237): cytohesin-2 isoform X1 [K18441]
  ACTR3B (105584768): actin-related protein 3B isoform X1 [K18584]
  ACTR3 (105590323): actin-related protein 3 [K18584]
  ELMO2 (105588512): engulfment and cell motility protein 2 isoform X1 [K18985]
  FNBP1 (105576183): formin-binding protein 1 [K20121]
  FNBP1L (105589450): formin-binding protein 1 [K20121]
  SHARPIN (105581236): sharpin [K20894]
  CALCOCO2 (105579474): calcium-binding and coiled-coil domain-containing protein 2 isoform X1 [K21348]
  GLMN (105589467): glomulin isoform X1 [K23345]
  WASL (105598511): neural Wiskott-Aldrich syndrome protein [K23612]
  TIFA (105571451): TRAF-interacting protein with FHA domain-containing protein A [K23826]
  TNIP1 (105589897): TNFAIP3-interacting protein 1 [K23829]
